A KEGG organism pathway
Organism: Haliaeetus albicilla (white-tailed eagle) (Eukaryotes > Animals > Birds > Accipitriformes)
Derived from the reference map by orthology, which does not show that the pathway is active here.

## Reactions
  L-Tyrosine => L-Tyrosyl-tRNA(Tyr). ATP + L-Tyrosine + tRNA(Tyr) <=> AMP + Diphosphate + L-Tyrosyl-tRNA(Tyr) (R02918, EC 6.1.1.1). Catalysed by tyrosyl-tRNA synthetase: YARS1 (104310541).
  L-Alanine => L-Alanyl-tRNA. ATP + L-Alanine + tRNA(Ala) <=> AMP + Diphosphate + L-Alanyl-tRNA (R03038, EC 6.1.1.7). Catalysed by alanyl-tRNA synthetase: AARS1 (104315114), AARS2 (104320686).
  L-Arginine => L-Arginyl-tRNA(Arg). ATP + L-Arginine + tRNA(Arg) <=> AMP + Diphosphate + L-Arginyl-tRNA(Arg) (R03646, EC 6.1.1.19). Catalysed by arginyl-tRNA synthetase: RARS2 (104322625), RARS1 (104323023).
  L-Asparagine => L-Asparaginyl-tRNA(Asn). ATP + L-Asparagine + tRNA(Asn) <=> AMP + Diphosphate + L-Asparaginyl-tRNA(Asn) (R03648, EC 6.1.1.22). Catalysed by asparaginyl-tRNA synthetase: NARS2 (104315279), NARS1 (104316887).
  L-Asparaginyl-tRNA(Asn) => L-Aspartyl-tRNA(Asn). L-Asparaginyl-tRNA(Asn) + L-Glutamate + Orthophosphate + ADP <=> L-Aspartyl-tRNA(Asn) + L-Glutamine + ATP + H2O (R04212, EC 6.3.5.6). Catalysed by aspartyl-tRNA(Asn)/glutamyl-tRNA(Gln) amidotransferase subunit A: QRSL1 (104318269); aspartyl-tRNA(Asn)/glutamyl-tRNA(Gln) amidotransferase subunit B: GATB (104314615); aspartyl-tRNA(Asn)/glutamyl-tRNA(Gln) amidotransferase subunit C: GATC (104312465).
  L-Cysteine => L-Cysteinyl-tRNA(Cys). ATP + L-Cysteine + tRNA(Cys) <=> AMP + Diphosphate + L-Cysteinyl-tRNA(Cys) (R03650, EC 6.1.1.16). Catalysed by cysteinyl-tRNA synthetase: CARS2 (104325041), CARS1 (104313436).
  Glutaminyl-tRNA => L-Glutamyl-tRNA(Gln). Glutaminyl-tRNA + L-Glutamate + Orthophosphate + ADP <=> L-Glutamyl-tRNA(Gln) + L-Glutamine + ATP + H2O (R03905, EC 6.3.5.7). Catalysed by aspartyl-tRNA(Asn)/glutamyl-tRNA(Gln) amidotransferase subunit A: QRSL1; aspartyl-tRNA(Asn)/glutamyl-tRNA(Gln) amidotransferase subunit B: GATB; aspartyl-tRNA(Asn)/glutamyl-tRNA(Gln) amidotransferase subunit C: GATC.
  Glycine => Glycyl-tRNA(Gly). ATP + Glycine + tRNA(Gly) <=> AMP + Diphosphate + Glycyl-tRNA(Gly) (R03654, EC 6.1.1.14). Catalysed by glycyl-tRNA synthetase: GARS1 (104324297).
  L-Isoleucine => L-Isoleucyl-tRNA(Ile). ATP + L-Isoleucine + tRNA(Ile) <=> AMP + Diphosphate + L-Isoleucyl-tRNA(Ile) (R03656, EC 6.1.1.5). Catalysed by isoleucyl-tRNA synthetase: IARS2 (104322978).
  L-Leucine => L-Leucyl-tRNA. ATP + L-Leucine + tRNA(Leu) <=> AMP + Diphosphate + L-Leucyl-tRNA (R03657, EC 6.1.1.4). Catalysed by leucyl-tRNA synthetase: LARS2 (104320118), LARS1 (104310466).
  L-Lysine => L-Lysyl-tRNA. ATP + L-Lysine + tRNA(Lys) <=> AMP + Diphosphate + L-Lysyl-tRNA (R03658, EC 6.1.1.6). Catalysed by lysyl-tRNA synthetase, class II: KARS1 (104310731).
  L-Methionine => L-Methionyl-tRNA. ATP + L-Methionine + tRNA(Met) <=> AMP + Diphosphate + L-Methionyl-tRNA (R03659, EC 6.1.1.10). Catalysed by methionyl-tRNA synthetase: MARS2 (104311773), MARS1 (104312967).
  L-Methionyl-tRNA + 10-Formyltetrahydrofolate <=> Tetrahydrofolate + N-Formylmethionyl-tRNA (R03940, EC 2.1.2.9). Catalysed by methionyl-tRNA formyltransferase: MTFMT (104321179).
  L-Phenylalanine => L-Phenylalanyl-tRNA(Phe). ATP + L-Phenylalanine + tRNA(Phe) <=> AMP + Diphosphate + L-Phenylalanyl-tRNA(Phe) (R03660, EC 6.1.1.20). Catalysed by phenylalanyl-tRNA synthetase beta chain: FARSB (104310583).
  L-Proline => L-Prolyl-tRNA(Pro). ATP + L-Proline + tRNA(Pro) <=> AMP + Diphosphate + L-Prolyl-tRNA(Pro) (R03661, EC 6.1.1.15). Catalysed by bifunctional glutamyl/prolyl-tRNA synthetase: EPRS1 (104321478).
  L-Threonine => L-Threonyl-tRNA(Thr). ATP + L-Threonine + tRNA(Thr) <=> AMP + Diphosphate + L-Threonyl-tRNA(Thr) (R03663, EC 6.1.1.3). Catalysed by threonyl-tRNA synthetase: TARS1 (104314113), 104312950.
  L-Tryptophan => L-Tryptophanyl-tRNA(Trp). ATP + L-Tryptophan + tRNA(Trp) <=> AMP + Diphosphate + L-Tryptophanyl-tRNA(Trp) (R03664, EC 6.1.1.2). Catalysed by tryptophanyl-tRNA synthetase: WARS2 (104315138), WARS1 (104310816).
  L-Aspartate => L-Aspartyl-tRNA(Asp). tRNA(Asp) + L-Aspartate + ATP <=> L-Aspartyl-tRNA(Asp) + Diphosphate + AMP (R05577, EC 6.1.1.12). Catalysed by aspartyl-tRNA synthetase: DARS2 (104313653); aspartyl-tRNA synthetase: DARS1 (104313178).
  L-Glutamate => L-Glutamyl-tRNA(Glu). tRNA(Glu) + L-Glutamate + ATP <=> L-Glutamyl-tRNA(Glu) + Diphosphate + AMP (R05578, EC 6.1.1.17). Catalysed by glutamyl-tRNA synthetase: EARS2 (104318778); bifunctional glutamyl/prolyl-tRNA synthetase: EPRS1.
  L-Seryl-tRNA(Sec) => O-Phosphoseryl-tRNA(Sec). L-Seryl-tRNA(Sec) + ATP <=> O-Phosphoseryl-tRNA(Sec) + ADP (R08223, EC 2.7.1.164). Catalysed by O-phosphoseryl-tRNA(Sec) kinase: PSTK (104316764).
  O-Phosphoseryl-tRNA(Sec) => L-Selenocysteinyl-tRNA(Sec). O-Phosphoseryl-tRNA(Sec) + Selenophosphoric acid + H2O <=> L-Selenocysteinyl-tRNA(Sec) + 2 Orthophosphate (R08224, EC 2.9.1.2). Catalysed by O-phospho-L-seryl-tRNASec:L-selenocysteinyl-tRNA synthase: SEPSECS (104310887).

The pathway described above: Aminoacyl-tRNA biosynthesis - Haliaeetus albicilla (white-tailed eagle)
KEGG pathway hald00970
Class: Genetic Information Processing > Translation
